Carbon fixation pathways in prokaryotes - Billgrantia tianxiuensis
KEGG pathway htx00720
Organism: Billgrantia tianxiuensis (Prokaryotes > Bacteria > other Gammaproteobacteria > Billgrantia)
The steps and any description are KEGG's general ones. This genome's genes are matched to them by orthology.
Only part of this genome's gene assignments is listed here.
Class: Metabolism > Energy metabolism

## Phosphate acetyltransferase-acetate kinase pathway, acetyl-CoA => acetate (module M00579, complete in this genome)
1) Acetyl-CoA <=> Acetyl phosphate. Acetyl-CoA + Orthophosphate <=> CoA + Acetyl phosphate (R00230, EC 2.3.1.8). Catalysed by phosphate acetyltransferase: EKK97_09310; phosphate acetyltransferase: EKK97_07095.
2) Acetyl phosphate <=> Acetate. ATP + Acetate <=> ADP + Acetyl phosphate (R00315, EC 2.7.2.1). Catalysed by acetate kinase: EKK97_07100.

## Reductive citrate cycle (Arnon-Buchanan cycle) (module M00173, partly present)
1) Acetyl-CoA => Pyruvate. Reaction R01196 or R10866.
2) Pyruvate => Phosphoenolpyruvate. ATP + Pyruvate + H2O <=> AMP + Phosphoenolpyruvate + Orthophosphate (R00199, EC 2.7.9.2). Catalysed by pyruvate, water dikinase: EKK97_10745.
3) Phosphoenolpyruvate => Oxaloacetate. Reaction R00345.
  Alternative to steps 2-3: Pyruvate => Oxaloacetate. ATP + Pyruvate + HCO3- <=> ADP + Orthophosphate + Oxaloacetate (R00344, EC 6.4.1.1). Catalysed by pyruvate carboxylase subunit A: EKK97_14535.
4) Oxaloacetate => (S)-Malate. (S)-Malate + NAD+ <=> Oxaloacetate + NADH + H+ (R00342, EC 1.1.1.37). Catalysed by malate dehydrogenase: EKK97_16985.
5) (S)-Malate <=> Fumarate. (S)-Malate <=> Fumarate + H2O (R01082, EC 4.2.1.2). Catalysed by fumarate hydratase, class I: EKK97_12130; fumarate hydratase, class II: EKK97_10470.
6) Fumarate <=> Succinate. Quinone + Succinate <=> Hydroquinone + Fumarate (R02164, EC 1.3.5.1). Catalysed by succinate dehydrogenase flavoprotein subunit: EKK97_07625; succinate dehydrogenase iron-sulfur subunit: EKK97_01205; succinate dehydrogenase cytochrome b subunit: sdhC (EKK97_07615); succinate dehydrogenase membrane anchor subunit: sdhD (EKK97_07620).
7) Succinate => Succinyl-CoA. ATP + Succinate + CoA <=> ADP + Orthophosphate + Succinyl-CoA (R00405, EC 6.2.1.5). Catalysed by succinyl-CoA synthetase alpha subunit: sucD (EKK97_07655); succinyl-CoA synthetase beta subunit: EKK97_07650.
8) Succinyl-CoA => 2-Oxoglutarate. Reaction R01197.
9) 2-Oxoglutarate => Isocitrate. Isocitrate + NADP+ <=> 2-Oxoglutarate + CO2 + NADPH + H+ (R00267, EC 1.1.1.42). Catalysed by isocitrate dehydrogenase: EKK97_07910, EKK97_07915.
10) Isocitrate => cis-Aconitate. Isocitrate <=> cis-Aconitate + H2O (R01900, EC 4.2.1.3). Catalysed by aconitate hydratase: acnA (EKK97_02940), EKK97_19035.
11) cis-Aconitate => Citrate. Citrate <=> cis-Aconitate + H2O (R01325, EC 4.2.1.3). Catalysed by aconitate hydratase: acnA, EKK97_19035.
12) Citrate => (3S)-Citryl-CoA. Reaction R01322.
13) (3S)-Citryl-CoA => Oxaloacetate + Acetyl-CoA. Reaction R00354.

## Further reactions
  Acetyl-CoA => Malonyl-CoA. ATP + Acetyl-CoA + HCO3- <=> ADP + Orthophosphate + Malonyl-CoA (R00742, EC 6.4.1.2). Catalysed by acetyl-CoA carboxylase carboxyl transferase subunit alpha: accA (EKK97_03080).
  Acetoacetyl-CoA => Acetyl-CoA. 2 Acetyl-CoA <=> CoA + Acetoacetyl-CoA (R00238, EC 2.3.1.9). Catalysed by acetyl-CoA C-acetyltransferase: EKK97_01955, EKK97_08490, EKK97_22020.
  10-Formyltetrahydrofolate => 5,10-Methenyltetrahydrofolate. 5,10-Methenyltetrahydrofolate + H2O <=> 10-Formyltetrahydrofolate + H+ (R01655, EC 3.5.4.9). Catalysed by methylenetetrahydrofolate dehydrogenase (NADP+) / methenyltetrahydrofolate cyclohydrolase: folD (EKK97_01175), folD (EKK97_11380).
  5,10-Methenyltetrahydrofolate => 5,10-Methylenetetrahydrofolate. 5,10-Methylenetetrahydrofolate + NADP+ <=> 5,10-Methenyltetrahydrofolate + NADPH (R01220, EC 1.5.1.5). Catalysed by methylenetetrahydrofolate dehydrogenase (NADP+) / methenyltetrahydrofolate cyclohydrolase: folD.
  5,10-Methylenetetrahydrofolate => 5-Methyltetrahydrofolate. 5-Methyltetrahydrofolate + NAD+ <=> 5,10-Methylenetetrahydrofolate + NADH + H+ (R07168, EC 1.5.1.54). Catalysed by methylenetetrahydrofolate reductase (NADH): EKK97_01145, metF (EKK97_02425).
  Acetate => Acetyl-CoA. ATP + Acetate + CoA <=> AMP + Diphosphate + Acetyl-CoA (R00235, EC 6.2.1.1). Catalysed by acetyl-CoA synthetase: acs (EKK97_05250).

## Modules complete in this genome
  Phosphate acetyltransferase-acetate kinase pathway, acetyl-CoA => acetate (M00579)
